Fatty acid beta-oxidation in Arachis duranensis

Class: Lipid metabolism. Proteins placed by automatic annotation (unreviewed entries).

Member: enoyl-CoA hydratase (EC 4.2.1.17); 3-hydroxybutyryl-CoA epimerase (EC 5.1.2.3); Delta(3)-Delta(2)-enoyl-CoA isomerase (EC 5.3.3.8). Genes: LOC107463971 (A0A6P4B932), LOC107483586 (A0A6P4D1T2), LOC107490282 (A0A6P4DDR7)
  a (3S)-3-hydroxyacyl-CoA = a (2E)-enoyl-CoA + H2O [RHEA:16105]
  a 4-saturated-(3S)-3-hydroxyacyl-CoA = a (3E)-enoyl-CoA + H2O [RHEA:20724]
  (3S)-3-hydroxybutanoyl-CoA = (3R)-3-hydroxybutanoyl-CoA [RHEA:21760]
  a (3E)-enoyl-CoA = a 4-saturated (2E)-enoyl-CoA [RHEA:45228]
  a (3Z)-enoyl-CoA = a 4-saturated (2E)-enoyl-CoA [RHEA:45900]
Other members. Genes: LOC107467677 (A0A6P4C7M7)
